Organism: Oceanobacillus piezotolerans. Proteins placed by automatic annotation (unreviewed entries).

Sub-pathway: IMP from hypoxanthine
Step 1 of 1: hypoxanthine phosphoribosyltransferase (EC 2.4.2.8). Genes: hpt (D8M04_16470, A0A498D7E5)
  GMP + diphosphate = guanine + 5-phospho-alpha-D-ribose 1-diphosphate [RHEA:25424]
  IMP + diphosphate = hypoxanthine + 5-phospho-alpha-D-ribose 1-diphosphate [RHEA:17973]

Pathway: IMP biosynthesis via salvage pathway (purine metabolism) in Oceanobacillus piezotolerans.
